Organism: Lusitaniella coriacea LEGE 07157. Proteins placed by automatic annotation (unreviewed entries).

Member: N-acetylmuramic acid 6-phosphate etherase (EC 4.2.1.126). Genes: murQ (IQ249_04700, A0A8J7DNU5)
  N-acetyl-D-muramate 6-phosphate + H2O = N-acetyl-D-glucosamine 6-phosphate + (R)-lactate [RHEA:26410]

Pathway: N-acetylmuramate degradation (amino-sugar metabolism) in Lusitaniella coriacea LEGE 07157.
